Sulfur metabolism in unclassified Phascolarctobacterium (metagenomic species pangenome msp_2000)
Subsystem of Gut microbiome atlas model msp_2000, a genome-scale metabolic model of unclassified Phascolarctobacterium (metagenomic species pangenome msp_2000). It holds 4 reactions.
The model file names no subsystems; reactions are grouped by the subsystem or pathway that their identifiers have in BiGG, VMH, KEGG or MetaCyc, so a group may be only a fragment of its pathway.

1. 3'-Phospho-5'-adenylyl sulfate 3'(2')-phosphohydrolase (rxn00360), EC 3.1.3.7
   H2O + 3-phosphoadenylylsulfate -> Phosphate + H+ + APS  (cytosol)

2. Sulfur:oxygen oxidoreductase (rxn00565), EC 1.13.11.18
   H2O + O2 + S -> H+ + Sulfite  (cytosol)

3. Sulfite:oxygen oxidoreductase (rxn00383), EC 1.8.3.1
   H2O + O2 + Sulfite -> H2O2 + Sulfate + H+  (cytosol)

4. hydrogen-sulfide:NADP+ oxidoreductase (rxn00623), EC 1.8.1.2, 1.8.2.2
   3 NADPH + 4 H+ + Sulfite -> 3 H2O + 3 NADP + H2S  (cytosol)